Pathway: Galactose metabolism - Paenibacillus sp. JDR-2
KEGG pathway pjd00052
Organism: Paenibacillus sp. JDR-2 (Prokaryotes > Bacteria > Bacilli > Paenibacillus)
Projected from a reference pathway through KEGG orthologs, so not all of it need apply to this organism.
Class: Metabolism > Carbohydrate metabolism

Galactose degradation, Leloir pathway, galactose => alpha-D-glucose-1P (module M00632, complete in this genome):
1. D-Galactose <=> alpha-D-Galactose (R10619, EC 5.1.3.3). Catalysed by aldose 1-epimerase: Pjdr2_5189, Pjdr2_5027.
2. alpha-D-Galactose => alpha-D-Galactose 1-phosphate. ATP + alpha-D-Galactose <=> ADP + alpha-D-Galactose 1-phosphate (R01092, EC 2.7.1.6). Catalysed by galactokinase: Pjdr2_5478, Pjdr2_1007.
3. alpha-D-Galactose 1-phosphate + UDP-glucose <=> UDP-alpha-D-galactose + D-Glucose 1-phosphate. UDP-glucose + alpha-D-Galactose 1-phosphate <=> D-Glucose 1-phosphate + UDP-alpha-D-galactose (R00955, EC 2.7.7.12). Catalysed by UDPglucose--hexose-1-phosphate uridylyltransferase: Pjdr2_1009.
4. UDP-alpha-D-galactose <=> UDP-glucose. UDP-glucose <=> UDP-alpha-D-galactose (R00291, EC 5.1.3.2). Catalysed by UDP-glucose 4-epimerase: Pjdr2_1008, Pjdr2_5753, Pjdr2_4159, Pjdr2_4167.

Further reactions:
D-Galactonate => 2-Dehydro-3-deoxy-D-galactonate. D-Galactonate <=> 2-Dehydro-3-deoxy-D-galactonate + H2O (R03033, EC 4.2.1.6). Catalysed by galactonate dehydratase: Pjdr2_2992, Pjdr2_0782.
D-Tagatose 6-phosphate <=> D-Tagatose 1,6-bisphosphate. D-Tagatose 6-phosphate + ATP <=> D-Tagatose 1,6-bisphosphate + ADP (R03236, EC 2.7.1.11). Catalysed by 6-phosphofructokinase 1: Pjdr2_2123.
D-Tagatose 6-phosphate <=> D-Tagatose 1,6-bisphosphate. CTP + D-Tagatose 6-phosphate <=> CDP + D-Tagatose 1,6-bisphosphate (R03237, EC 2.7.1.11). Catalysed by 6-phosphofructokinase 1: Pjdr2_2123.
D-Tagatose 6-phosphate <=> D-Tagatose 1,6-bisphosphate. UTP + D-Tagatose 6-phosphate <=> UDP + D-Tagatose 1,6-bisphosphate (R03238, EC 2.7.1.11). Catalysed by 6-phosphofructokinase 1: Pjdr2_2123.
D-Tagatose 6-phosphate <=> D-Tagatose 1,6-bisphosphate. ITP + D-Tagatose 6-phosphate <=> IDP + D-Tagatose 1,6-bisphosphate (R03239, EC 2.7.1.11). Catalysed by 6-phosphofructokinase 1: Pjdr2_2123.
Lactose => alpha-D-Glucose + D-Galactose. Lactose + H2O <=> alpha-D-Glucose + D-Galactose (R01678, EC 3.2.1.23). Catalysed by beta-galactosidase: Pjdr2_4696, Pjdr2_3579, Pjdr2_4080, Pjdr2_2523, Pjdr2_5450, Pjdr2_4178, Pjdr2_0475; evolved beta-galactosidase subunit alpha: Pjdr2_1682.
alpha-D-Glucose <=> alpha-D-Glucose 6-phosphate. ATP + alpha-D-Glucose <=> ADP + alpha-D-Glucose 6-phosphate (R01786, EC 2.7.1.2). Catalysed by glucokinase: Pjdr2_0170.
Galactan => D-Galactose. Galactan + H2O <=> D-Galactose + Galactan (R01105, EC 3.2.1.23). Catalysed by beta-galactosidase: Pjdr2_4696, Pjdr2_3579, Pjdr2_4080, Pjdr2_2523, Pjdr2_5450, Pjdr2_4178, Pjdr2_0475; beta-galactosidase: Pjdr2_0896, Pjdr2_5236, Pjdr2_5090, Pjdr2_1514, Pjdr2_1165, Pjdr2_1747, Pjdr2_4119.
alpha-D-Galactosyl-(1->3)-1D-myo-inositol <=> D-Galactose + myo-Inositol. alpha-D-Galactosyl-(1->3)-1D-myo-inositol + H2O <=> myo-Inositol + D-Galactose (R01194, EC 3.2.1.22). Catalysed by alpha-galactosidase: Pjdr2_0045; alpha-galactosidase: Pjdr2_4264, Pjdr2_5058, Pjdr2_5454, Pjdr2_3562, Pjdr2_3202, Pjdr2_0390, Pjdr2_1293, Pjdr2_1299.
Raffinose => Sucrose. Raffinose + H2O <=> D-Galactose + Sucrose (R01103, EC 3.2.1.22). Catalysed by alpha-galactosidase: Pjdr2_0045; alpha-galactosidase: Pjdr2_4264, Pjdr2_5058, Pjdr2_5454, Pjdr2_3562, Pjdr2_3202, Pjdr2_0390, Pjdr2_1293, Pjdr2_1299.
Sucrose => D-Glucose + D-Fructose. Sucrose + H2O <=> D-Fructose + D-Glucose (R00801, EC 3.2.1.26). Catalysed by beta-fructofuranosidase: Pjdr2_1338, Pjdr2_6160, Pjdr2_1831.
Raffinose => Melibiose. Raffinose + H2O <=> Melibiose + D-Fructose (R02410, EC 3.2.1.26). Catalysed by beta-fructofuranosidase: Pjdr2_1338, Pjdr2_6160, Pjdr2_1831.
Melibiose => D-Galactose + D-Glucose. Melibiose + H2O <=> D-Galactose + D-Glucose (R01101, EC 3.2.1.22). Catalysed by alpha-galactosidase: Pjdr2_0045; alpha-galactosidase: Pjdr2_4264, Pjdr2_5058, Pjdr2_5454, Pjdr2_3562, Pjdr2_3202, Pjdr2_0390, Pjdr2_1293, Pjdr2_1299.
Stachyose => D-Galactose + Raffinose. Stachyose + H2O <=> Raffinose + D-Galactose (R03634, EC 3.2.1.22). Catalysed by alpha-galactosidase: Pjdr2_0045; alpha-galactosidase: Pjdr2_4264, Pjdr2_5058, Pjdr2_5454, Pjdr2_3562, Pjdr2_3202, Pjdr2_0390, Pjdr2_1293, Pjdr2_1299.
Stachyose => D-Gal alpha 1->6D-Gal alpha 1->6D-Glucose. Stachyose + H2O <=> D-Gal alpha 1->6D-Gal alpha 1->6D-Glucose + D-Fructose (R03635, EC 3.2.1.26). Catalysed by beta-fructofuranosidase: Pjdr2_1338, Pjdr2_6160, Pjdr2_1831.
D-Gal alpha 1->6D-Gal alpha 1->6D-Glucose => Melibiose + D-Galactose. D-Gal alpha 1->6D-Gal alpha 1->6D-Glucose + H2O <=> D-Galactose + Melibiose (R05549, EC 3.2.1.22). Catalysed by alpha-galactosidase: Pjdr2_0045; alpha-galactosidase: Pjdr2_4264, Pjdr2_5058, Pjdr2_5454, Pjdr2_3562, Pjdr2_3202, Pjdr2_0390, Pjdr2_1293, Pjdr2_1299.
D-Glucose 1-phosphate <=> UDP-glucose. UTP + D-Glucose 1-phosphate <=> Diphosphate + UDP-glucose (R00289, EC 2.7.7.9). Catalysed by UTP--glucose-1-phosphate uridylyltransferase: Pjdr2_1220, Pjdr2_0364, Pjdr2_0787, Pjdr2_0401.
D-Glucose 1-phosphate <=> alpha-D-Glucose 6-phosphate (R00959, EC 5.4.2.2). Catalysed by phosphoglucomutase: Pjdr2_5787.
3-beta-D-Galactosyl-sn-glycerol <=> Glycerol + D-Galactose. 3-beta-D-Galactosyl-sn-glycerol + H2O <=> D-Galactose + Glycerol (R01104, EC 3.2.1.22). Catalysed by alpha-galactosidase: Pjdr2_0045; alpha-galactosidase: Pjdr2_4264, Pjdr2_5058, Pjdr2_5454, Pjdr2_3562, Pjdr2_3202, Pjdr2_0390, Pjdr2_1293, Pjdr2_1299.
Epimelibiose <=> D-Mannose + D-Galactose. Epimelibiose + H2O <=> D-Mannose + D-Galactose (R01329, EC 3.2.1.22). Catalysed by alpha-galactosidase: Pjdr2_0045; alpha-galactosidase: Pjdr2_4264, Pjdr2_5058, Pjdr2_5454, Pjdr2_3562, Pjdr2_3202, Pjdr2_0390, Pjdr2_1293, Pjdr2_1299.
Melibiitol <=> D-Sorbitol + D-Galactose. Melibiitol + H2O <=> D-Sorbitol + D-Galactose (R02926, EC 3.2.1.22). Catalysed by alpha-galactosidase: Pjdr2_0045; alpha-galactosidase: Pjdr2_4264, Pjdr2_5058, Pjdr2_5454, Pjdr2_3562, Pjdr2_3202, Pjdr2_0390, Pjdr2_1293, Pjdr2_1299.

Compounds on the reference map, across all species:
UDP-glucose; D-Glucose; UDP-alpha-D-galactose; D-Fructose 6-phosphate; Sucrose; D-Fructose; D-Glucose 1-phosphate; Glycerone phosphate; Glycerol; D-Glyceraldehyde 3-phosphate; D-Galactose; myo-Inositol; D-Mannose; Lactose; alpha-D-Glucose; alpha-D-Galactose 1-phosphate; Raffinose; D-Glyceraldehyde; alpha-D-Glucose 6-phosphate; D-Sorbitol; D-Tagatose; D-Galactonate; alpha-D-Galactose; D-Tagatose 6-phosphate; D-Galactose 6-phosphate; N-Acetyl-D-galactosamine; 2-Dehydro-3-deoxy-D-galactonate; alpha-D-Galactosyl-(1->3)-1D-myo-inositol; 2-Dehydro-3-deoxy-6-phospho-D-galactonate; Stachyose; Galactitol; D-Galactosamine; D-Galactono-1,5-lactone; D-Galactono-1,4-lactone; UDP-alpha-D-galactofuranose; D-Tagatose 1,6-bisphosphate; Lactose 6'-phosphate; Melibiitol; Epimelibiose; 3-beta-D-Galactosyl-sn-glycerol; Melibiose; D-Gal alpha 1->6D-Gal alpha 1->6D-Glucose; Galactan; Galactitol 1-phosphate; N-Acetyl-D-galactosamine 6-phosphate; D-Galactosamine 6-phosphate

Modules complete in this genome:
Galactose degradation, Leloir pathway, galactose => alpha-D-glucose-1P (M00632)
UDP-Gal biosynthesis, Gal => UDP-Gal (M00554)

Related pathways:
Glycolysis / Gluconeogenesis; Pentose phosphate pathway; Pentose and glucuronate interconversions; Fructose and mannose metabolism; Amino sugar and nucleotide sugar metabolism
